# Vesicle trafficking > multi-pathway trafficking regulation > target membrane fusion > regulation

Organism: Chenopodium quinoa
Source: MapMan bin assignment (MapMan store resource 546)

Vesicle trafficking > multi-pathway trafficking regulation > target membrane fusion > regulation > regulatory protein (VPS45) (2):
aur62018460-ra aur62020958-ra

Vesicle trafficking > multi-pathway trafficking regulation > target membrane fusion > regulation > tethering factor (TNO1) (2):
- aur62024190-ra
- aur62005543-ra

Vesicle trafficking > multi-pathway trafficking regulation > target membrane fusion > regulation > regulatory protein (TMS) (6):
aur62022896-ra, aur62012263-ra, aur62030802-ra, aur62030493-ra, aur62005762-ra, aur62028795-ra

Vesicle trafficking > multi-pathway trafficking regulation > target membrane fusion > regulation > regulatory ATPase (NSF/SEC18) (3):
aur62034292-ra, aur62029385-ra, aur62004451-ra

Vesicle trafficking > multi-pathway trafficking regulation > target membrane fusion > regulation > regulatory protein (alpha-SNAP/SEC17) (4):
aur62006320-ra, aur62012330-ra, aur62022972-ra, aur62026361-ra

Identifier: 22.5.3.2
Parent bin: Vesicle trafficking > multi-pathway trafficking regulation > target membrane fusion
Child terms with annotated genes: Vesicle trafficking > multi-pathway trafficking regulation > target membrane fusion > regulation > regulatory protein (VPS45) (2); Vesicle trafficking > multi-pathway trafficking regulation > target membrane fusion > regulation > tethering factor (TNO1) (2); Vesicle trafficking > multi-pathway trafficking regulation > target membrane fusion > regulation > regulatory protein (TMS) (6); Vesicle trafficking > multi-pathway trafficking regulation > target membrane fusion > regulation > regulatory ATPase (NSF/SEC18) (3); Vesicle trafficking > multi-pathway trafficking regulation > target membrane fusion > regulation > regulatory protein (alpha-SNAP/SEC17) (4)
